Histidine metabolism in Desulfotomaculum alkaliphilum DSM 12257
Subsystem of EMBL GEMs Desulfotomaculum alkaliphilum DSM 12257, a genome-scale metabolic model of Desulfotomaculum alkaliphilum DSM 12257. It holds 9 reactions and 8 genes.
The model file names no subsystems; reactions are grouped by the subsystem or pathway that their identifiers have in BiGG, VMH, KEGG or MetaCyc, so a group may be only a fragment of its pathway.

1. 1-(5-phosphoribosyl)-5-[(5-phosphoribosylamino)methylideneamino)imidazole-4-carboxamide isomerase, EC 5.3.1.16
   1-(5-Phosphoribosyl)-5-[(5-phosphoribosylamino)methylideneamino]imidazole-4-carboxamide ⇌ 5-[(5-phospho-1-deoxyribulos-1-ylamino)methylideneamino]-1-(5-phosphoribosyl)imidazole-4-carboxamide  (cytosol)
   Genes: WP_031515514.1

2. Imidazole-glycerol-3-phosphate synthase, EC 4.1.3.-
   L-Glutamine + 5-[(5-phospho-1-deoxyribulos-1-ylamino)methylideneamino]-1-(5-phosphoribosyl)imidazole-4-carboxamide → 5-Amino-1-(5-Phospho-D-ribosyl)imidazole-4-carboxamide + D-erythro-1-(Imidazol-4-yl)glycerol 3-phosphate + L-Glutamate + H+  (cytosol)

3. Imidazoleglycerol-phosphate dehydratase, EC 4.2.1.19
   D-erythro-1-(Imidazol-4-yl)glycerol 3-phosphate → H2O + 3-(Imidazol-4-yl)-2-oxopropyl phosphate  (cytosol)
   Genes: WP_031515512.1

4. Histidinol-phosphate transaminase, EC 2.6.1.9
   L-Glutamate + 3-(Imidazol-4-yl)-2-oxopropyl phosphate → 2-Oxoglutarate + L-Histidinol phosphate  (cytosol)
   Genes: WP_031515510.1

5. Histidinol-phosphatase, EC 3.1.3.15
   H2O + L-Histidinol phosphate → L-Histidinol + Phosphate  (cytosol)
   Genes: WP_031513403.1

6. Histidinol dehydrogenase, EC 1.1.1.23
   H2O + L-Histidinol + 2 NAD+ → 3 H+ + L-Histidine + 2 NADH  (cytosol)
   Genes: WP_031515508.1

7. Phosphoribosylpyrophosphate synthetase, EC 2.7.6.1
   ATP + Alpha-D-Ribose 5-phosphate ⇌ AMP + H+ + 5-Phospho-alpha-D-ribose 1-diphosphate  (cytosol)
   Genes: WP_031516459.1

8. ATP phosphoribosyltransferase, EC 2.4.2.17
   ATP + 5-Phospho-alpha-D-ribose 1-diphosphate → Diphosphate + 1-(5-Phosphoribosyl)-ATP  (cytosol)
   Genes: WP_031515506.1

9. Phosphoribosyl-ATP pyrophosphatase, EC 3.6.1.31
   H2O + 1-(5-Phosphoribosyl)-ATP → H+ + Diphosphate + 1-(5-Phosphoribosyl)-AMP  (cytosol)
   Genes: WP_031515517.1

Genes: WP_031515506.1, WP_031515508.1, WP_031513403.1, WP_031515510.1, WP_031515512.1, WP_031515517.1, WP_031515514.1, WP_031516459.1